Organism: Rattus norvegicus (translated from human by orthology)

Regulation collected from pathway and interaction resources:
1. Lif activates [this gene product] [ACSN, CellCall, CellTalkDB, DIP, DLRP, DOMINO, EMBRACE, Fantom5, Guide2Pharma, HINT, HPMR, HPRD, Kirouac2010, Ramilowski2015, SIGNOR, SPIKE, STRING, Wang, connectomeDB2020, iTALK; PMID 12601009, 16051226, 9716487, 8662595, 8999038, 9852103, 36930708, 24710148, 9143707, 10428964, 11306493, 19833085, 21840487, 22595692, 23331499, 24857661, 26192618, 7512720, 7521688]
2. A6I0E7 activates [this gene product] [CellCall, CellTalkDB, DIP, DLRP, DOMINO, EMBRACE, Fantom5, Guide2Pharma, HINT, HPMR, HPRD, IntAct, Lit-BM-17, Ramilowski2015, SIGNOR, SPIKE, STRING, Wang, connectomeDB2020, iTALK; PMID 12643274, 16051226, 10207005, 18775332, 36930708, 10966616, 16]
3. Mapk3 (Mitogen-activated protein kinase 3) inhibits [this gene product] [HPRD, PhosphoNetworks, PhosphoSite, SIGNOR, iPTMnet, phosphoELM; PMID 7777512, 18624908, 22306348, 28122243, 30851421]
4. Osm (Oncostatin-M) activates [this gene product] [CellCall, CellTalkDB, DIP, DLRP, DOMINO, EMBRACE, Fantom5, Guide2Pharma, HINT, HPMR, HPRD, Ramilowski2015, SIGNOR, SPIKE, STRING, UniProt, Wang, connectomeDB2020, iTALK; PMID 10854424, 1536831, 1542794, 16051226, 8999038]
5. Ctf1 (Cardiotrophin-1) activates [this gene product] [CellCall, CellTalkDB, DLRP, EMBRACE, Fantom5, Guide2Pharma, HPRD, Ramilowski2015, SIGNOR, STRING, SignaLink3, Wang, connectomeDB2020, iTALK; PMID 11834704, 23331499, 9030543]
6. Clcf1 activates [this gene product] [CellTalkDB, EMBRACE, Fantom5, Guide2Pharma, HINT, HPMR, Ramilowski2015, Reactome, Wang, connectomeDB2020, iTALK; PMID 10966616, 36930708]
7. Fam3c (Protein FAM3C) activates [this gene product] [ICELLNET, SIGNOR, connectomeDB2020; PMID 30692635, 35680099]
8. Mapk1 inhibits [this gene product] [HPRD, HPRD-phos, PhosphoNetworks, PhosphoPoint, PhosphoSite, SIGNOR, Sparser, iPTMnet, phosphoELM; PMID 7777512, 30851421]
9. A6HL40 inhibits [this gene product] [SPIKE, Wang; PMID 17312100]
10. Ptpn6 inhibits [this gene product] [HPRD, Wang; PMID 10800945]
11. Slc6a8 (Sodium- and chloride-dependent creatine transporter 1) acts on [this gene product] [Cellinker; PMID 26187859]
12. Signalling regulators without a cited paper, each activates [this gene product]: A0A0G2K7Q3 [Wang]; Crlf1 [Guide2Pharma]
13. Signalling regulators without a cited paper, each inhibits [this gene product]: A0A8I6A963, A6H9E6, A6K4I9, Cbl, Cblb, Cblc, Socs2 [Wang]
14. Signalling regulators without a cited paper, each acts on [this gene product]: A6KRD4, D4A5V8, Mapk15, Mapk6, Mapk7, Mapk8, Nlk, Nlkl1 [HPRD, PhosphoSite, phosphoELM]
15. A0A0G2JSI8 induces transcription of [this gene product] [DoRothEA-A, DoRothEA-reviews, HTRIdb, DoRothEA confidence A; PMID 17721441, 20610535]
16. Runx1 induces transcription of [this gene product] [Pavlidis2021; PMID 26060100]
17. Binding partners, no direction known: Cntfr [BioGRID, HINT, HPRD, Wang; PMID 11943154, 12707266, 11285233]

Target: A6KGG5
Identifier: A6KGG5